A KEGG organism pathway
Organism: Macrotis lagotis (bilby) (Eukaryotes > Animals > Mammals > other Metatheria)
Genes are placed on KEGG's reference pathway by orthology. The organism may not use every step.
Only part of this genome's gene assignments is listed here.

Interactions and regulation (reference wiring, genes placed by orthology):
* Key: -> activation, -| inhibition, => induced expression, =| repressed expression, --- binding, -+- dissociation, ..> indirect effect, -/- lost interaction, ... state change.
* SOCS1 -| JAK1/JAK2 (binding/association)
* JAK1/JAK2 -> STAT1 (phosphorylation)
* STAT1 -> CIITA
* STAT1 => NOS2
* LAMC1 group (LAMC1, LAMB1, LAMA2, LAMA1, LAMA5, LAMA3, LAMA4, LAMB2, LAMB3, LAMB4, LAMC2, LAMC3, 141495972 [LAMB2]) --- ITGA6/ITGB1/141504164 [ITGB1]
* HSPA8/141523477 [HSPA1_6_8] --- 141517769 [TLR2]/141517771 [TLR2]
* 141517769 [TLR2]/141517771 [TLR2] -> MYD88
* MYD88 -> IRAK1/IRAK4
* IRAK1/IRAK4 -> TRAF6
* TRAF6 -> the complex of TAB1/TAB2 + MAP3K7
* TLR4 -> MYD88
* MAP3K7 -> MAP2K3/MAP2K6; CHUK/IKBKB/IKBKG (phosphorylation)
* MAP3K7 -> MAPK9/MAPK10/MAPK8; MAPK3/MAPK1 (phosphorylation, indirect effect)
* MAP2K3/MAP2K6 -> MAPK11 group (MAPK11, MAPK12, MAPK13, MAPK14) (phosphorylation)
* CHUK/IKBKB/IKBKG phosphorylates NFKBIA/NFKBIB
* NFKBIA/NFKBIB -+- NFKB1/RELA
* NFKB1/RELA => NOS2; IL12B; TNF; BCL2/BCL2L1/141498448 [BCL2L1]; XIAP/BIRC7
* XIAP/BIRC7 -| CASP9; CASP3/141517643 [CASP3]
* CASP9 -> CASP3/141517643 [CASP3]
* GNAI3 group (GNAI3, GNAI1, GNAI2, GNAO1) -> PIK3CG/PIK3R5 (indirect effect)
* PIK3CG/PIK3R5 -> PDPK1 via Phosphatidylinositol-3,4,5-trisphosphate
* PDPK1 -> AKT1/AKT2/AKT3 (phosphorylation)
* AKT1/AKT2/AKT3 -| BAD (phosphorylation)
* GNAI3 group => IL12B (indirect effect)
* ALOX5 is linked to Lipoxin A4 (relation type not given)
* JAK1/TYK2 -> STAT3 (phosphorylation)
* STAT3 =| IL12B (indirect effect)

Genes:
* ALOX5 (141520768): arachidonate 5-lipoxygenase [K00461; EC 1.13.11.34]
* BAD (141518845): Bcl-2-antagonist of cell death [K02158]
* BCL2 (141500619): apoptosis regulator Bcl-2 [K02161]
* 141517643: caspase 3 [K02187; EC 3.4.22.56]
* CASP3 (141517644): caspase 3 [K02187; EC 3.4.22.56]
* NFKB1 (141517302): nuclear factor NF-kappa-B p105 subunit [K02580]
* NFKBIB (141509441): NF-kappa-B inhibitor beta [K02581]
* TNF (141489601): tumor necrosis factor superfamily, member 2 [K03156]
* CD40LG (141498068): tumor necrosis factor ligand superfamily member 5 [K03161]
* TRAF6 (141518465): TNF receptor-associated factor 6 [K03175; EC 2.3.2.27]
* HSPA8 (141507552): heat shock cognate 71 kDa protein [K03283]
* 141523477: heat shock 70 kDa protein 1 [K03283]
* MAPK3 (141495705): mitogen-activated protein kinase 1/3 [K04371; EC 2.7.11.24]
* MAPK1 (141502056): mitogen-activated protein kinase 1/3 [K04371; EC 2.7.11.24]
* CASP9 (141509111): caspase 9 [K04399; EC 3.4.22.62]
* TAB1 (141515424): TAK1-binding protein 1 [K04403]
* TAB2 (141488070): TAK1-binding protein 2 [K04404]
* MAP3K7 (141487696): mitogen-activated protein kinase kinase kinase 7 [K04427; EC 2.7.11.25]
* MAP2K3 (141501424): mitogen-activated protein kinase kinase 3 [K04432; EC 2.7.12.2]
* MAP2K6 (141514157): mitogen-activated protein kinase kinase 6 [K04433; EC 2.7.12.2]
* MAPK9 (141505911): mitogen-activated protein kinase 8/9/10 (c-Jun N-terminal kinase) [K04440; EC 2.7.11.24]
* MAPK10 (141517534): mitogen-activated protein kinase 8/9/10 (c-Jun N-terminal kinase) [K04440; EC 2.7.11.24]
* MAPK8 (141521017): mitogen-activated protein kinase 8/9/10 (c-Jun N-terminal kinase) [K04440; EC 2.7.11.24]
* MAPK11 (141515526): p38 MAP kinase [K04441; EC 2.7.11.24]
* MAPK12 (141515527): p38 MAP kinase [K04441; EC 2.7.11.24]
* MAPK13 (141523336): p38 MAP kinase [K04441; EC 2.7.11.24]
* MAPK14 (141523339): p38 MAP kinase [K04441; EC 2.7.11.24]
* JAK2 (141495764): Janus kinase 2 [K04447; EC 2.7.10.2]
* AKT1 (141506437): RAC serine/threonine-protein kinase [K04456; EC 2.7.11.1]
* AKT2 (141509479): RAC serine/threonine-protein kinase [K04456; EC 2.7.11.1]
* AKT3 (141513246): RAC serine/threonine-protein kinase [K04456; EC 2.7.11.1]
* CHUK (141520783): inhibitor of nuclear factor kappa-B kinase subunit alpha [K04467; EC 2.7.11.10]
* GNAO1 (141505443): guanine nucleotide-binding protein G(o) subunit alpha [K04534]
* 141498448: Bcl-2-like 1 (apoptosis regulator Bcl-X) [K04570]
* BCL2L1 (141505734): Bcl-2-like 1 (apoptosis regulator Bcl-X) [K04570]
* GNAI3 (141488353): guanine nucleotide-binding protein G(i) subunit alpha [K04630]
* GNAI1 (141493117): guanine nucleotide-binding protein G(i) subunit alpha [K04630]
* GNAI2 (141496010): guanine nucleotide-binding protein G(i) subunit alpha [K04630]
* STAT3 (141513744): signal transducer and activator of transcription 3 [K04692]
* SOCS1 (141495260): suppressor of cytokine signaling 1 [K04694]
* XIAP (141497529): E3 ubiquitin-protein ligase XIAP [K04725; EC 2.3.2.27]
* MYD88 (141496587): myeloid differentiation primary response protein MyD88 [K04729]
* IRAK1 (141503224): interleukin-1 receptor-associated kinase 1 [K04730; EC 2.7.11.1]
* IRAK4 (141493458): interleukin-1 receptor-associated kinase 4 [K04733; EC 2.7.11.1]
* NFKBIA (141506536): NF-kappa-B inhibitor alpha [K04734]
* RELA (141518767): transcription factor p65 [K04735]
* IL12B (141506075): interleukin 12B [K05425]
* LAMC1 (141512873): laminin, gamma 1 [K05635]
* LAMB1 (141493061): laminin, beta 1 [K05636]
* LAMA2 (141487945): laminin, alpha 1/2 [K05637]
* LAMA1 (141498177): laminin, alpha 1/2 [K05637]
* ITGB1 (141492634): integrin beta 1 [K05719]
* 141504164: integrin beta 1 [K05719]
* LAMA5 (141490940): laminin, alpha 3/5 [K06240]
* LAMA3 (141497597): laminin, alpha 3/5 [K06240]
* LAMA4 (141487826): laminin, alpha 4 [K06241]
* LAMB2 (141495970): laminin, beta 2 [K06243]
* 141495972: laminin, beta 2 [K06243]
* LAMB3 (141513081): laminin, beta 3 [K06244]
* LAMB4 (141493060): laminin, beta 4 [K06245]
* LAMC2 (141512875): laminin, gamma 2 [K06246]
* LAMC3 (141505241): laminin, gamma 3 [K06247]
* PDPK1 (141495533): 3-phosphoinositide dependent protein kinase-1 [K06276; EC 2.7.11.1]
* ITGA6 (141507746): integrin alpha 6 [K06485]
* IKBKB (141504197): inhibitor of nuclear factor kappa-B kinase subunit beta [K07209; EC 2.7.11.10]
* IKBKG (141500687): inhibitor of nuclear factor kappa-B kinase subunit gamma [K07210]
* CIITA (141495257): MHC class II transactivator [K08060; EC 2.7.11.1]
* PPIF (141520955): peptidyl-prolyl isomerase F (cyclophilin D) [K09565; EC 5.2.1.8]
* 141517769: toll-like receptor 2 [K10159]
* 141517771: LOW QUALITY PROTEIN: toll-like receptor 2 [K10159]
* TLR4 (141505679): toll-like receptor 4 [K10160]
* JAK1 (141512373): Janus kinase 1 [K11217; EC 2.7.10.2]
* TYK2 (141500283): non-receptor tyrosine-protein kinase TYK2 [K11219; EC 2.7.10.2]
* STAT1 (141507626): signal transducer and activator of transcription 1 [K11220]
* LDLR (141500330): low-density lipoprotein receptor [K12473]
* NOS2 (141488718): nitric-oxide synthase, inducible [K13241; EC 1.14.13.39]
* TGFB1 (141508584): transforming growth factor beta-1 [K13375]
* 141513148: transforming growth factor beta-2 [K13376]
* TGFB3 (141522890): transforming growth factor beta-3 [K13377]
* BIRC7 (141505001): baculoviral IAP repeat-containing protein 7/8 [K16061]
* PIK3CG (141493074): phosphatidylinositol-4,5-bisphosphate 3-kinase catalytic subunit gamma [K21289; EC 2.7.1.153]
* PIK3R5 (141514638): phosphoinositide-3-kinase regulatory subunit 5/6 [K21290]

Name of this pathway: Toxoplasmosis - Macrotis lagotis (bilby)
KEGG pathway mlao05145
Class: Human Diseases > Infectious disease: parasitic

Toxoplasma gondii is an obligate intracellular parasite that is prevalent worldwide. The tachyzoite form acquired by oral ingestion downmodulates proinflammatory signaling pathways via various mechanisms. During early infection, nuclear translocation of NFkB is temporally blocked and p38 MAPK phosphorylation is prevented, suppressing IL-12 production. Another pathway for IL-12 induction occurs through CCR5 dependent pathway, but parasitic induction of an eicosanoid LXA4 contributes to the downregulation of IL-12. Direct activation of STAT3 by the parasite enhance anti-inflammatory function of IL-10 and TGF beta. T. gondii can cause lifelong chronic infection by establishing an anti-apoptotic environment through induction of bcl-2 or IAPs and by redirecting LDL-mediated cholesterol transport to scavenge nutrients from the host.
